Lipoprotein biosynthesis (signal peptide cleavage) in Saccharothrix violaceirubra

Class: Protein modification. Proteins placed by automatic annotation (unreviewed entries).

Other members. Genes: lspA (F4559_001480, A0A7W7T0N7)
